A KEGG organism pathway
Organism: Campylobacter blaseri (Prokaryotes > Bacteria > Campylobacterota > Campylobacter)
The steps and any description are KEGG's general ones. This genome's genes are matched to them by orthology.

Genes
  rpoB (CBLAS_0441): DNA-directed RNA polymerase, beta subunit [K03043; EC 2.7.7.6]
  rpoC (CBLAS_0442): DNA-directed RNA polymerase, beta' subunit [K03046; EC 2.7.7.6]
  rpoA (CBLAS_1724): DNA-directed RNA polymerase, alpha subunit [K03040; EC 2.7.7.6]
  rpoZ (CBLAS_1281): DNA-directed RNA polymerase, omega subunit [K03060; EC 2.7.7.6]

This pathway is RNA polymerase - Campylobacter blaseri.
KEGG pathway cbla03020
Class: Genetic Information Processing > Transcription
